D-Amino acid metabolism - Enterobacter huaxiensis
KEGG pathway ehu00470
Organism: Enterobacter huaxiensis (Prokaryotes > Bacteria > Enterobacteria > Enterobacter)
Derived from the reference map by orthology, which does not show that the pathway is active here.
Class: Metabolism > Metabolism of other amino acids

Reactions
  L-Arginine <=> D-Arginine (R00567, EC 5.1.1.10). Catalysed by amino-acid racemase: D5067_0004500.
  L-Alanine <=> D-Alanine (R00401, EC 5.1.1.1). Catalysed by alanine racemase: dadX (D5067_0009645), alr (D5067_0021785).
  D-Alanine => D-Alanyl-D-alanine. ATP + 2 D-Alanine <=> ADP + Orthophosphate + D-Alanyl-D-alanine (R01150, EC 6.3.2.4). Catalysed by D-alanine-D-alanine ligase: ddlA (D5067_0018080), D5067_0019225.
  L-Aspartate <=> D-Aspartate (R00491, EC 5.1.1.13). Catalysed by aspartate racemase: D5067_0020980.
  L-Glutamine <=> D-Glutamine (R00579, EC 5.1.1.10). Catalysed by amino-acid racemase: D5067_0004500.
  D-Glutamine => D-Glutamate. D-Glutamine + H2O <=> D-Glutamate + Ammonia (R01579, EC 3.5.1.2). Catalysed by glutaminase: glsB (D5067_0011860).
  D-Glutamate => UDP-N-acetylmuramoyl-L-alanyl-D-glutamate. ATP + UDP-N-acetylmuramoyl-L-alanine + D-Glutamate <=> ADP + Orthophosphate + UDP-N-acetylmuramoyl-L-alanyl-D-glutamate (R02783, EC 6.3.2.9). Catalysed by UDP-N-acetylmuramoylalanine--D-glutamate ligase: murD (D5067_0019245).
  N-Acetyl-D-glutamate <=> N-Acetyl-L-glutamate (R13097, EC 5.1.1.25). Catalysed by L-Ala-D/L-Glu epimerase / N-acetyl-D-glutamate racemase: D5067_0010585.
  L-Glutamate <=> D-Glutamate (R00260, EC 5.1.1.3). Catalysed by glutamate racemase: murI (D5067_0022640).
  L-Serine <=> D-Serine (R00589, EC 5.1.1.10). Catalysed by amino-acid racemase: D5067_0004500.
  D-Serine <=> Pyruvate. D-Serine <=> Pyruvate + Ammonia (R00221, EC 4.3.1.18). Catalysed by D-serine dehydratase: dsdA (D5067_0000115).
  L-Ornithine <=> D-Ornithine (R00672, EC 5.1.1.10). Catalysed by amino-acid racemase: D5067_0004500.
  D-Phenylalanine => Phenylpyruvate. D-Phenylalanine + H2O + Quinone <=> Phenylpyruvate + Ammonia + Hydroquinone (R01374, EC 1.4.5.1). Catalysed by D-amino-acid dehydrogenase: D5067_0009640.
  L-Cysteine <=> D-Cysteine (R00903, EC 5.1.1.10). Catalysed by amino-acid racemase: D5067_0004500.
  D-Cysteine => Pyruvate. D-Cysteine + H2O <=> Hydrogen sulfide + Ammonia + Pyruvate (R01874, EC 4.4.1.15). Catalysed by D-cysteine desulfhydrase: dcyD (D5067_0008930).
  LL-2,6-Diaminoheptanedioate <=> meso-2,6-Diaminoheptanedioate (R02735, EC 5.1.1.7). Catalysed by diaminopimelate epimerase: dapF (D5067_0000910).
  meso-2,6-Diaminoheptanedioate => L-Lysine. meso-2,6-Diaminoheptanedioate <=> L-Lysine + CO2 (R00451, EC 4.1.1.20). Catalysed by diaminopimelate decarboxylase: lysA (D5067_0004510).
  L-Lysine <=> D-Lysine (R00460, EC 5.1.1.10). Catalysed by amino-acid racemase: D5067_0004500.

Compounds on the reference map, across all species
Pyruvate; L-Glutamate; 2-Oxoglutarate; Oxaloacetate; Glycine; L-Alanine; L-Lysine; L-Aspartate; L-Arginine; L-Glutamine; L-Serine; L-Methionine; L-Ornithine; L-Phenylalanine; Acetaldehyde; L-Cysteine; D-Alanine; Putrescine; L-Histidine; L-Proline; Phenylpyruvate; L-Threonine; D-Glutamate; D-Aspartate; 5-Aminopentanoate; 2,5-Dioxopentanoate; D-Ornithine; N-Acetyl-L-glutamate; LL-2,6-Diaminoheptanedioate; meso-2,6-Diaminoheptanedioate; UDP-N-acetylmuramoyl-L-alanyl-D-glutamate; D-Lysine; D-Serine; D-Proline; D-Arginine; D-Cysteine; D-Glutamine; D-Threonine; D-Methionine; D-Alanyl-D-alanine; 5-Amino-2-oxopentanoic acid; Hydroxyproline; 4-Methylthio-2-oxobutanoic acid; Bacitracin; Cadaverine; D-Lombricine; 5-Oxo-D-proline; D-Phenylalanine; N-Phospho-D-lombricine; 6-Amino-2-oxohexanoate; 2-Amino-4-oxopentanoic acid; cis-4-Hydroxy-D-proline; 1-Pyrroline-2-carboxylate; 5-Guanidino-2-oxopentanoate; 5-D-Glutamyl-D-glutamyl-peptide; (2R,4S)-2,4-Diaminopentanoate; O-D-Alanyl-poly(ribitol phosphate); 1-Pyrroline-4-hydroxy-2-carboxylate; D-Alanyl-alanyl-poly(glycerolphosphate); (2R,5S)-2,5-Diaminohexanoate; N-Acetyl-D-phenylalanine; 2-Amino-5-oxohexanoate; Linatine; 2-Oxo-4-hydroxy-5-aminovalerate; Pyrrole-2-carboxylate; D-Histidine; Staphylopine; (2S)-2-Amino-4-{[(1R)-1-carboxy-2-(1H-imidazol-4-yl)ethyl]amino}butanoate; N-Acetyl-D-glutamate

Related pathways
  Glycolysis / Gluconeogenesis; Citrate cycle (TCA cycle); Alanine, aspartate and glutamate metabolism; Glycine, serine and threonine metabolism; Cysteine and methionine metabolism; Lysine biosynthesis; Lysine degradation; Arginine and proline metabolism; Histidine metabolism; Phenylalanine metabolism; Peptidoglycan biosynthesis; Pyruvate metabolism
